A KEGG organism pathway
Organism: Marivirga harenae (Prokaryotes > Bacteria > Bacteroidota > Marivirga)
Genes are placed on KEGG's reference pathway by orthology. The organism may not use every step.

[Reaction sequence 1]
(1) Pyruvate + Thiamin diphosphate => 2-(alpha-Hydroxyethyl)thiamine diphosphate. Pyruvate + Thiamin diphosphate <=> 2-(alpha-Hydroxyethyl)thiamine diphosphate + CO2 (R00014, EC 1.2.4.1). Catalysed by pyruvate dehydrogenase E1 component subunit alpha: pdhA (Q3Y49_04450); pyruvate dehydrogenase E1 component subunit beta: Q3Y49_16360.
(2) 2-(alpha-Hydroxyethyl)thiamine diphosphate + Enzyme N6-(lipoyl)lysine <=> [Dihydrolipoyllysine-residue acetyltransferase] S-acetyldihydrolipoyllysine + Thiamin diphosphate (R03270, EC 1.2.4.1). Catalysed by pyruvate dehydrogenase E1 component subunit alpha: pdhA; pyruvate dehydrogenase E1 component subunit beta: Q3Y49_16360.
(3) [Dihydrolipoyllysine-residue acetyltransferase] S-acetyldihydrolipoyllysine <=> Acetyl-CoA + Enzyme N6-(dihydrolipoyl)lysine. Acetyl-CoA + Enzyme N6-(dihydrolipoyl)lysine <=> CoA + [Dihydrolipoyllysine-residue acetyltransferase] S-acetyldihydrolipoyllysine (R02569, EC 2.3.1.12). Catalysed by pyruvate dehydrogenase E2 component (dihydrolipoyllysine-residue acetyltransferase): Q3Y49_16070.
  Alternative to steps 1-3: Pyruvate => Acetyl-CoA. Pyruvate + CoA + NAD+ <=> Acetyl-CoA + CO2 + NADH + H+ (R00209, EC 1.2.1.104). Catalysed by pyruvate dehydrogenase E1 component subunit alpha: pdhA; pyruvate dehydrogenase E1 component subunit beta: Q3Y49_16360; dihydrolipoyl dehydrogenase: Q3Y49_13525, lpdA (Q3Y49_03215), lpdA (Q3Y49_09610); pyruvate dehydrogenase E2 component (dihydrolipoyllysine-residue acetyltransferase): Q3Y49_16070. Alternatively: 2 Reduced ferredoxin + Acetyl-CoA + CO2 + 2 H+ <=> 2 Oxidized ferredoxin + Pyruvate + CoA (R01196, EC 1.2.7.1, 1.2.7.11). Catalysed by 2-oxoglutarate/2-oxoacid ferredoxin oxidoreductase subunit alpha: Q3Y49_14550; 2-oxoglutarate/2-oxoacid ferredoxin oxidoreductase subunit beta: Q3Y49_14555; pyruvate-ferredoxin/flavodoxin oxidoreductase: Q3Y49_14505. Alternatively: Pyruvate + CoA + Oxidized flavodoxin <=> Acetyl-CoA + CO2 + Reduced flavodoxin (R10866, EC 1.2.8.1). Catalysed by pyruvate-ferredoxin/flavodoxin oxidoreductase: Q3Y49_14505.
(4) Enzyme N6-(dihydrolipoyl)lysine <=> Enzyme N6-(lipoyl)lysine. Enzyme N6-(dihydrolipoyl)lysine + NAD+ <=> Enzyme N6-(lipoyl)lysine + NADH + H+ (R07618, EC 1.8.1.4). Catalysed by dihydrolipoyl dehydrogenase: Q3Y49_13525, lpdA.

[Reaction sequence 2]
(1) Phosphoenolpyruvate + CO2 => Oxaloacetate. Orthophosphate + Oxaloacetate <=> H2O + Phosphoenolpyruvate + CO2 (R00345, EC 4.1.1.31). Catalysed by phosphoenolpyruvate carboxylase: Q3Y49_01465.
(2) Oxaloacetate <=> (S)-Malate. (S)-Malate + NAD+ <=> Oxaloacetate + NADH + H+ (R00342, EC 1.1.1.37). Catalysed by malate dehydrogenase: mdh (Q3Y49_16700).

[Further reactions]
  (S)-Malate <=> Pyruvate + CO2. (S)-Malate + NADP+ <=> Pyruvate + CO2 + NADPH + H+ (R00216, EC 1.1.1.40). Catalysed by malate dehydrogenase (oxaloacetate-decarboxylating)(NADP+): Q3Y49_09700.
  Pyruvate <=> Phosphoenolpyruvate. ATP + Pyruvate + H2O <=> AMP + Phosphoenolpyruvate + Orthophosphate (R00199, EC 2.7.9.2). Catalysed by pyruvate, water dikinase: Q3Y49_01910.
  Phosphoenolpyruvate => Pyruvate. ATP + Pyruvate <=> ADP + Phosphoenolpyruvate (R00200, EC 2.7.1.40). Catalysed by pyruvate kinase: pyk (Q3Y49_11525).
  Acetate <=> Acetyl-CoA. ATP + Acetate + CoA <=> ADP + Acetyl-CoA + Orthophosphate (R00229, EC 6.2.1.13). Catalysed by acetate---CoA ligase (ADP-forming): Q3Y49_14495.
  Acetate <=> Acetyl adenylate. ATP + Acetate <=> Diphosphate + Acetyl adenylate (R00316, EC 6.2.1.1). Catalysed by acetyl-CoA synthetase: acs (Q3Y49_03390).
  Acetyl adenylate <=> Acetyl-CoA. Acetyl adenylate + CoA <=> AMP + Acetyl-CoA (R00236, EC 6.2.1.1). Catalysed by acetyl-CoA synthetase: acs.
  Acetyl-CoA => Acetoacetyl-CoA. 2 Acetyl-CoA <=> CoA + Acetoacetyl-CoA (R00238, EC 2.3.1.9). Catalysed by acetyl-CoA C-acetyltransferase: Q3Y49_00860, Q3Y49_05105.
  Acetyl-CoA => (S)-Malate. (S)-Malate + CoA <=> Acetyl-CoA + H2O + Glyoxylate (R00472, EC 2.3.3.9). Catalysed by malate synthase: aceB (Q3Y49_00335).
  Pyruvate => Oxaloacetate. ATP + Pyruvate + HCO3- <=> ADP + Orthophosphate + Oxaloacetate (R00344, EC 6.4.1.1). Catalysed by pyruvate carboxylase: Q3Y49_16910.
  Acetyl-CoA => Malonyl-CoA. ATP + Acetyl-CoA + HCO3- <=> ADP + Orthophosphate + Malonyl-CoA (R00742, EC 6.4.1.2). Catalysed by acetyl-CoA carboxylase, biotin carboxylase subunit: accC (Q3Y49_10655); acetyl-CoA carboxylase carboxyl transferase subunit alpha: Q3Y49_15010; acetyl-CoA carboxylase carboxyl transferase subunit beta: accD (Q3Y49_02355); acetyl-CoA carboxylase biotin carboxyl carrier protein: accB (Q3Y49_10650).
  Acetyl-CoA => alpha-Isopropylmalate. alpha-Isopropylmalate + CoA <=> Acetyl-CoA + 3-Methyl-2-oxobutanoic acid + H2O (R01213, EC 2.3.3.13). Catalysed by 2-isopropylmalate synthase: Q3Y49_01985.
  Oxaloacetate <=> Phosphoenolpyruvate. ATP + Oxaloacetate <=> ADP + Phosphoenolpyruvate + CO2 (R00341, EC 4.1.1.49). Catalysed by phosphoenolpyruvate carboxykinase (ATP): pckA (Q3Y49_15495).
  Phosphoenolpyruvate => Pyruvate. Nucleoside triphosphate + Pyruvate <=> NDP + Phosphoenolpyruvate (R02320, EC 2.7.1.40). Catalysed by pyruvate kinase: pyk.
  (S)-Malate <=> Fumarate. (S)-Malate <=> Fumarate + H2O (R01082, EC 4.2.1.2). Catalysed by fumarate hydratase, class II: fumC (Q3Y49_06150).
  Ethanol <=> Acetaldehyde. Ethanol + NADP+ <=> Acetaldehyde + NADPH + H+ (R00746, EC 1.1.1.2). Catalysed by alcohol dehydrogenase (NADP+): Q3Y49_00175.
  Acetaldehyde <=> Acetate. Acetaldehyde + NAD+ + H2O <=> Acetate + NADH + H+ (R00710, EC 1.2.1.3). Catalysed by aldehyde dehydrogenase (NAD+): Q3Y49_04555.
  Acetaldehyde <=> Acetate. Acetaldehyde + NADP+ + H2O <=> Acetate + NADPH + H+ (R00711, EC 1.2.1.-). Catalysed by aldehyde dehydrogenase: Q3Y49_17090.
  Ethanol <=> Acetaldehyde. Ethanol + NAD+ <=> Acetaldehyde + NADH + H+ (R00754, EC 1.1.1.1). Catalysed by alcohol dehydrogenase: Q3Y49_14300.
  (R)-S-Lactoylglutathione => (R)-Lactate. (R)-S-Lactoylglutathione + H2O <=> Glutathione + (R)-Lactate (R01736, EC 3.1.2.6). Catalysed by hydroxyacylglutathione hydrolase: Q3Y49_18035, Q3Y49_18245, Q3Y49_03245, Q3Y49_08625.
  (R)-S-Lactoylglutathione <=> Methylglyoxal. (R)-S-Lactoylglutathione <=> Glutathione + Methylglyoxal (R02530, EC 4.4.1.5). Catalysed by lactoylglutathione lyase: Q3Y49_03755.

This pathway is Pyruvate metabolism - Marivirga harenae.
KEGG pathway mhaa00620
Class: Metabolism > Carbohydrate metabolism

[Modules complete in this genome]
  CAM (Crassulacean acid metabolism), dark (M00168)
  Pyruvate oxidation, pyruvate => acetyl-CoA (M00307)
